NAD(+) biosynthesis in Jezberella montanilacus

Class: Cofactor biosynthesis. Proteins placed by automatic annotation (unreviewed entries).

Sub-pathway: nicotinate D-ribonucleotide from nicotinate
Step 1 of 1: nicotinate phosphoribosyltransferase (EC 6.3.4.21). Genes: pncB (BCM14_2055, A0A2T0XF98)
  5-phospho-alpha-D-ribose 1-diphosphate + nicotinate + ATP + H2O = nicotinate beta-D-ribonucleotide + ADP + phosphate + diphosphate [RHEA:36163]

Sub-pathway: nicotinate D-ribonucleotide from quinolinate
Step 1 of 1: nicotinate-nucleotide diphosphorylase (carboxylating) (EC 2.4.2.19). Genes: BCM14_1678 (A0A2T0XGA2)
  nicotinate beta-D-ribonucleotide + CO2 + diphosphate = quinolinate + 5-phospho-alpha-D-ribose 1-diphosphate + 2 H(+) [RHEA:12733]

Sub-pathway: deamido-NAD(+) from nicotinate D-ribonucleotide
Step 1 of 1: nicotinate-nucleotide adenylyltransferase (EC 2.7.7.18). Genes: nadD (BCM14_0261, A0A2T0XND2)
  nicotinate beta-D-ribonucleotide + ATP + H(+) = deamido-NAD(+) + diphosphate [RHEA:22860]

Sub-pathway: NAD(+) from deamido-NAD(+) (L-Gln route)
Step 1 of 1: NAD(+) synthase (glutamine-hydrolyzing) (EC 6.3.5.1). Genes: nadE (BCM14_0465, A0A2T0XJA3)
  deamido-NAD(+) + L-glutamine + ATP + H2O = L-glutamate + AMP + diphosphate + NAD(+) + H(+) [RHEA:24384]
